Enzyme: Txk
Organism: Rattus norvegicus (translated from human by orthology)
Modification: phosphorylation

Substrates and sites (the sources may list a subunit or partner of the modifying enzyme):
Ctla4: Tyr201 [HPRD, KEA, PhosphoSite, SIGNOR, dbPTM, phosphoELM; PMID 9813138, 10842319, 9973379, 9175836]
Lcp2: Tyr128 [HPRD, KEA, PhosphoSite, SIGNOR, phosphoELM; PMID 10660534, 8702662, 9047237, 12817019, 15388330, 8892604]